Organism: Blyttiomyces helicus. Proteins placed by automatic annotation (unreviewed entries).

Member: glycine hydroxymethyltransferase (EC 2.1.2.1). Genes: BDK51DRAFT_41309 (A0A4P9WIM6)
  (6R)-5,10-methylene-5,6,7,8-tetrahydrofolate + glycine + H2O = (6S)-5,6,7,8-tetrahydrofolate + L-serine [RHEA:15481]
Other members. Genes: BDK51DRAFT_48889 (A0A4P9VYJ3)

Pathway: tetrahydrofolate interconversion (one-carbon metabolism) in Blyttiomyces helicus.
